A KEGG organism pathway
Organism: Oleiphilus messinensis (Prokaryotes > Bacteria > other Gammaproteobacteria > Oleiphilus)
Projected from a reference pathway through KEGG orthologs, so not all of it need apply to this organism.

Genes
  OLMES_1987: methyl-directed mismatch repair protein [K03555]
  OLMES_1831: DNA mismatch repair protein [K03572]
  OLMES_4794: UvrD/REP helicase [K03657; EC 5.6.2.4]
  OLMES_4879: UvrD/REP helicase [K03657; EC 5.6.2.4]
  OLMES_3489: exonuclease I [K01141; EC 3.1.11.1]
  OLMES_2541: exonuclease VII, large subunit [K03601; EC 3.1.11.6]
  OLMES_4678: exodeoxyribonuclease 7 small subunit [K03602; EC 3.1.11.6]
  OLMES_1227: single-stranded-DNA-specific exonuclease RecJ [K07462; EC 3.1.-.-]
  OLMES_0715: single-stranded DNA-binding protein [K03111]
  OLMES_3649: DNA polymerase III subunit alpha [K02337; EC 2.7.7.7]
  dnaN (OLMES_0002): DNA polymerase III subunit beta [K02338; EC 2.7.7.7]
  OLMES_3352: DNA polymerase III subunits gamma and tau [K02343; EC 2.7.7.7]
  OLMES_1859: DNA polymerase III subunit delta [K02340; EC 2.7.7.7]
  OLMES_3293: DNA polymerase III, delta'' subunit [K02341; EC 2.7.7.7]
  OLMES_0285: exonuclease family protein [K02342; EC 2.7.7.7]
  OLMES_3037: DNA polymerase III subunit epsilon [K02342; EC 2.7.7.7]
  OLMES_3743: exonuclease [K02342; EC 2.7.7.7]
  OLMES_3591: DNA polymerase III subunit chi [K02339; EC 2.7.7.7]
  OLMES_3421: DNA ligase (NAD(+)) [K01972; EC 6.5.1.2]

Name of this pathway: Mismatch repair - Oleiphilus messinensis
KEGG pathway ome03430
Class: Genetic Information Processing > Replication and repair
